# Photosynthesis > photophosphorylation > cyclic electron flow

Organism: Cenchrus purpureus
Source: MapMan bin assignment (PLAZA 5.0)

Photosynthesis > photophosphorylation > cyclic electron flow > PGR5-PGRL1 complex (9):
GWHGAORA008939, GWHGAORA012403, GWHGAORA020628, GWHGAORA037361, GWHGAORA047333, GWHGAORA047341, GWHGAORA050146, GWHGAORA050189, GWHGAORA064075

Identifier: 1.1.6
Parent bin: Photosynthesis > photophosphorylation
Child terms with annotated genes: Photosynthesis > photophosphorylation > cyclic electron flow > PGR5-PGRL1 complex (9)
